Pathway: Glyoxylate and dicarboxylate metabolism - Pseudomonas oryziphila
KEGG pathway pory00630
Organism: Pseudomonas oryziphila (Prokaryotes > Bacteria > other Gammaproteobacteria > Pseudomonas)
Derived from the reference map by orthology, which does not show that the pathway is active here.
Class: Metabolism > Carbohydrate metabolism

Glyoxylate cycle (module M00012, complete in this genome):
(1) Acetyl-CoA + Oxaloacetate <=> Citrate. Citrate + CoA <=> Acetyl-CoA + H2O + Oxaloacetate (R00351, EC 2.3.3.1, 2.3.3.5). Catalysed by citrate synthase: gltA (EJA05_19425); 2-methylcitrate synthase: EJA05_10175.
(2) Citrate <=> cis-Aconitate. Citrate <=> cis-Aconitate + H2O (R01325, EC 4.2.1.3). Catalysed by aconitate hydratase: acnA (EJA05_08965); aconitate hydratase 2 / 2-methylisocitrate dehydratase: acnB (EJA05_10195).
(3) cis-Aconitate <=> Isocitrate. Isocitrate <=> cis-Aconitate + H2O (R01900, EC 4.2.1.3). Catalysed by aconitate hydratase: acnA; aconitate hydratase 2 / 2-methylisocitrate dehydratase: acnB.
(4) Isocitrate => Glyoxylate. Isocitrate <=> Succinate + Glyoxylate (R00479, EC 4.1.3.1). Catalysed by isocitrate/methylisocitrate lyase: aceA (EJA05_18735).
(5) Acetyl-CoA + Glyoxylate <=> (S)-Malate. (S)-Malate + CoA <=> Acetyl-CoA + H2O + Glyoxylate (R00472, EC 2.3.3.9). Catalysed by malate synthase: EJA05_01930.
(6) (S)-Malate <=> Oxaloacetate. (S)-Malate + NAD+ <=> Oxaloacetate + NADH + H+ (R00342, EC 1.1.1.37). Catalysed by malate dehydrogenase: EJA05_10605.

Further reactions:
- Acetyl-CoA => Acetoacetyl-CoA. 2 Acetyl-CoA <=> CoA + Acetoacetyl-CoA (R00238, EC 2.3.1.9). Catalysed by acetyl-CoA C-acetyltransferase: EJA05_19080, EJA05_24840, EJA05_04460, EJA05_12405.
- (2S)-Ethylmalonyl-CoA <=> (2R)-Ethylmalonyl-CoA (R09979, EC 5.1.99.1). Catalysed by methylmalonyl-CoA/ethylmalonyl-CoA epimerase: EJA05_11030.
- (S)-Methylmalonyl-CoA => (R)-Methylmalonyl-CoA. (R)-Methylmalonyl-CoA <=> (S)-Methylmalonyl-CoA (R02765, EC 5.1.99.1). Catalysed by methylmalonyl-CoA/ethylmalonyl-CoA epimerase: EJA05_11030.
- 2-Phosphoglycolate => Glycolate. 2-Phosphoglycolate + H2O <=> Glycolate + Orthophosphate (R01334, EC 3.1.3.18). Catalysed by phosphoglycolate phosphatase: EJA05_23550, EJA05_00255, EJA05_02305, EJA05_08100.
- Glycolate + Oxygen <=> Glyoxylate + Hydrogen peroxide (R00475, EC 1.1.3.15). Catalysed by glycolate dehydrogenase FAD-linked subunit: glcD (EJA05_12205); glycolate dehydrogenase FAD-binding subunit: glcE (EJA05_12200); glycolate dehydrogenase iron-sulfur subunit: EJA05_12195.
- Hydrogen peroxide => Oxygen. 2 Hydrogen peroxide <=> Oxygen + 2 H2O (R00009, EC 1.11.1.6). Catalysed by catalase: EJA05_00365, EJA05_02680, EJA05_12265.
- Glycine => L-Serine. 5,10-Methylenetetrahydrofolate + Glycine + H2O <=> Tetrahydrofolate + L-Serine (R00945, EC 2.1.2.1). Catalysed by glycine hydroxymethyltransferase: EJA05_24440, EJA05_01755.
- Hydroxypyruvate => D-Glycerate. D-Glycerate + NAD+ <=> Hydroxypyruvate + NADH + H+ (R01388, EC 1.1.1.29, 1.1.1.81). Catalysed by glycerate dehydrogenase: EJA05_23895; glyoxylate/hydroxypyruvate/2-ketogluconate reductase: EJA05_04680.
- Hydroxypyruvate => D-Glycerate. D-Glycerate + NADP+ <=> Hydroxypyruvate + NADPH + H+ (R01392, EC 1.1.1.79, 1.1.1.81). Catalysed by glyoxylate/hydroxypyruvate/2-ketogluconate reductase: EJA05_04680.
- Glycine => Ammonia. Glycine + Tetrahydrofolate + NAD+ <=> 5,10-Methylenetetrahydrofolate + Ammonia + CO2 + NADH + H+ (R01221, EC 1.4.1.27). Catalysed by glycine cleavage system P protein (glycine dehydrogenase): gcvP (EJA05_22600), EJA05_01085; dihydrolipoyl dehydrogenase: lpdA (EJA05_19390), lpdA (EJA05_20250), lpdA (EJA05_27945); glycine cleavage system T protein (aminomethyltransferase): gcvT (EJA05_22610), gcvT (EJA05_01075); glycine cleavage system H protein: gcvH (EJA05_22595), gcvH (EJA05_01080).
- Glyoxylate => 2-Hydroxy-3-oxopropanoate. 2 Glyoxylate <=> 2-Hydroxy-3-oxopropanoate + CO2 (R00013, EC 4.1.1.47). Catalysed by tartronate-semialdehyde synthase: gcl (EJA05_08820).
- Formate <=> CO2. Formate + NAD+ <=> H+ + CO2 + NADH (R00519, EC 1.17.1.9). Catalysed by formate dehydrogenase major subunit: fdnG (EJA05_02935), EJA05_09730; formate dehydrogenase iron-sulfur subunit: fdxH (EJA05_02940), EJA05_09725; formate dehydrogenase subunit delta: EJA05_09735; formate dehydrogenase subunit gamma: EJA05_02945, EJA05_09720.
- Glycolate <=> Glyoxylate. Glycolate + NADP+ <=> Glyoxylate + NADPH + H+ (R00465, EC 1.1.1.79). Catalysed by glyoxylate/hydroxypyruvate/2-ketogluconate reductase: EJA05_04680.
- Glycolate => Glyoxylate. Glycolate + Acceptor <=> Glyoxylate + Reduced acceptor (R00476, EC 1.1.99.14). Catalysed by glycolate dehydrogenase FAD-linked subunit: glcD; glycolate dehydrogenase FAD-binding subunit: glcE; glycolate dehydrogenase iron-sulfur subunit: EJA05_12195.
- Glycolate <=> Glyoxylate. Glycolate + NAD+ <=> Glyoxylate + NADH + H+ (R00717, EC 1.1.1.29). Catalysed by glycerate dehydrogenase: EJA05_23895.
- L-Glutamate => L-Glutamine. ATP + L-Glutamate + Ammonia <=> ADP + Orthophosphate + L-Glutamine (R00253, EC 6.3.1.2). Catalysed by glutamine synthetase: EJA05_16630, EJA05_20225, EJA05_20745, glnA (EJA05_26255), EJA05_27575, EJA05_01140, EJA05_01145, EJA05_12850.
- Hydroxypyruvate <=> 2-Hydroxy-3-oxopropanoate (R01394, EC 5.3.1.22). Catalysed by hydroxypyruvate isomerase: hyi (EJA05_08815).
- D-Glycerate <=> 2-Hydroxy-3-oxopropanoate. D-Glycerate + NAD+ <=> 2-Hydroxy-3-oxopropanoate + NADH + H+ (R01745, EC 1.1.1.60). Catalysed by 2-hydroxy-3-oxopropionate reductase: EJA05_08810.
- D-Glycerate <=> 2-Hydroxy-3-oxopropanoate. D-Glycerate + NADP+ <=> 2-Hydroxy-3-oxopropanoate + NADPH + H+ (R01747, EC 1.1.1.60). Catalysed by 2-hydroxy-3-oxopropionate reductase: EJA05_08810.
- D-Glycerate => 2-Phospho-D-glycerate. D-Glycerate + ATP <=> 2-Phospho-D-glycerate + ADP (R08572, EC 2.7.1.165). Catalysed by glycerate 2-kinase: EJA05_13785; glycerate 2-kinase: EJA05_08805.
- Acetate => Acetyl-CoA. ATP + Acetate + CoA <=> AMP + Diphosphate + Acetyl-CoA (R00235, EC 6.2.1.1). Catalysed by acetyl-CoA synthetase: EJA05_19090, acs (EJA05_20405), acs (EJA05_03960).
- 4-Hydroxy-2-oxoglutarate <=> Pyruvate + Glyoxylate (R00470, EC 4.1.3.42). Catalysed by 2-dehydro-3-deoxyphosphogluconate aldolase / (4S)-4-hydroxy-2-oxoglutarate aldolase: EJA05_22440.
- N-Formylderivatives => Formate. N-Formyl-L-glutamate + H2O <=> Formate + L-Glutamate (R00525, EC 3.5.1.68). Catalysed by N-formylglutamate deformylase: hutG (EJA05_26165).
- N-Formylderivatives => Formate. 10-Formyltetrahydrofolate + H2O <=> Formate + Tetrahydrofolate (R00944, EC 3.5.1.10). Catalysed by formyltetrahydrofolate deformylase: purU (EJA05_23315), purU (EJA05_01780).
- meso-Tartaric acid <=> 2-Hydroxy-3-oxosuccinate. meso-Tartaric acid + NAD+ <=> 2-Hydroxy-3-oxosuccinate + NADH + H+ (R02545, EC 1.1.1.93). Catalysed by tartrate dehydrogenase/decarboxylase / D-malate dehydrogenase: EJA05_15685.
- (R,R)-Tartaric acid <=> 2-Hydroxy-3-oxosuccinate. (R,R)-Tartaric acid + NAD+ <=> 2-Hydroxy-3-oxosuccinate + NADH + H+ (R06180, EC 1.1.1.93). Catalysed by tartrate dehydrogenase/decarboxylase / D-malate dehydrogenase: EJA05_15685.

Compounds on the reference map, across all species:
Oxygen; CO2; Ammonia; Pyruvate; Acetyl-CoA; L-Glutamate; 2-Oxoglutarate; Hydrogen peroxide; Acetate; Oxaloacetate; Glycine; Succinate; Glyoxylate; Formate; L-Glutamine; L-Serine; Succinyl-CoA; Propanoyl-CoA; Glycerone phosphate; Butanoyl-CoA; (S)-Malate; Citrate; Glycolate; Hydroxypyruvate; 3-Phospho-D-glycerate; Oxalate; D-Glycerate; Glycolaldehyde; Isocitrate; Oxalyl-CoA; Acetoacetyl-CoA; cis-Aconitate; meso-Tartaric acid; 2-Phospho-D-glycerate; (S)-Methylmalonyl-CoA; Formyl-CoA; Crotonoyl-CoA; Pentanoyl-CoA; (R,R)-Tartaric acid; Dihydroxyfumarate; 2-Phosphoglycolate; 4-Hydroxy-2-oxoglutarate; 2-Hydroxy-3-oxopropanoate; D-Ribulose 1,5-bisphosphate; (R)-Methylmalonyl-CoA; Ethylene glycol; Mesaconate; 3-Ethylmalate; 3-Oxalomalate; 3-Propylmalate; Formyl phosphate; 2-Hydroxy-3-oxoadipate; 2-Hydroxy-3-oxosuccinate; trans-2,3-Epoxysuccinate; (R)-3-Hydroxybutanoyl-CoA; L-threo-3-Methylaspartate; L-Malyl-CoA; L-erythro-3-Methylmalyl-CoA; 2-Methylfumaryl-CoA; N-Formylderivatives; (2S)-Ethylmalonyl-CoA; (2S)-Methylsuccinyl-CoA; (2R)-Ethylmalonyl-CoA; D-Ribulose 1-phosphate

Modules complete in this genome:
- Glyoxylate cycle (M00012)
- Glycine cleavage system (M00621)

Related pathways:
- Glycolysis / Gluconeogenesis; Citrate cycle (TCA cycle); Pentose phosphate pathway; Ascorbate and aldarate metabolism; Fatty acid degradation; Purine metabolism; Alanine, aspartate and glutamate metabolism; Glycine, serine and threonine metabolism; Pyruvate metabolism; Carbon fixation by Calvin cycle; Vitamin B6 metabolism; Nitrogen metabolism
